Histidine metabolism - Cedecea neteri SSMD04
KEGG pathway cnt00340
Organism: Cedecea neteri SSMD04 (Prokaryotes > Bacteria > Enterobacteria > Cedecea)
Projected from a reference pathway through KEGG orthologs, so not all of it need apply to this organism.
Class: Metabolism > Amino acid metabolism

Histidine biosynthesis, PRPP => histidine (module M00026, complete in this genome)
1. 5-Phospho-alpha-D-ribose 1-diphosphate <=> 1-(5-Phospho-D-ribosyl)-ATP. 1-(5-Phospho-D-ribosyl)-ATP + Diphosphate <=> ATP + 5-Phospho-alpha-D-ribose 1-diphosphate (R01071, EC 2.4.2.17). Catalysed by ATP phosphoribosyltransferase: hisG (JT31_20570).
2. 1-(5-Phospho-D-ribosyl)-ATP => Phosphoribosyl-AMP. 1-(5-Phospho-D-ribosyl)-ATP + H2O <=> Phosphoribosyl-AMP + Diphosphate (R04035, EC 3.6.1.31). Catalysed by phosphoribosyl-AMP cyclohydrolase / phosphoribosyl-ATP pyrophosphohydrolase: JT31_20535.
3. Phosphoribosyl-AMP => 5-(5-Phospho-D-ribosylaminoformimino)-1-(5-phosphoribosyl)-imidazole-4-carboxamide. Phosphoribosyl-AMP + H2O <=> 5-(5-Phospho-D-ribosylaminoformimino)-1-(5-phosphoribosyl)-imidazole-4-carboxamide (R04037, EC 3.5.4.19). Catalysed by phosphoribosyl-AMP cyclohydrolase / phosphoribosyl-ATP pyrophosphohydrolase: JT31_20535.
4. 5-(5-Phospho-D-ribosylaminoformimino)-1-(5-phosphoribosyl)-imidazole-4-carboxamide <=> N-(5'-Phospho-D-1'-ribulosylformimino)-5-amino-1-(5''-phospho-D-ribosyl)-4-imidazolecarboxamide (R04640, EC 5.3.1.16). Catalysed by phosphoribosylformimino-5-aminoimidazole carboxamide ribotide isomerase: JT31_20545.
5. N-(5'-Phospho-D-1'-ribulosylformimino)-5-amino-1-(5''-phospho-D-ribosyl)-4-imidazolecarboxamide => D-erythro-1-(Imidazol-4-yl)glycerol 3-phosphate. N-(5'-Phospho-D-1'-ribulosylformimino)-5-amino-1-(5''-phospho-D-ribosyl)-4-imidazolecarboxamide + L-Glutamine <=> D-erythro-1-(Imidazol-4-yl)glycerol 3-phosphate + 1-(5'-Phosphoribosyl)-5-amino-4-imidazolecarboxamide + L-Glutamate (R04558, EC 4.3.2.10). Catalysed by imidazole glycerol-phosphate synthase subunit HisF: JT31_20540; imidazole glycerol-phosphate synthase subunit HisH: hisH (JT31_20550).
6. D-erythro-1-(Imidazol-4-yl)glycerol 3-phosphate => 3-(Imidazol-4-yl)-2-oxopropyl phosphate. D-erythro-1-(Imidazol-4-yl)glycerol 3-phosphate <=> 3-(Imidazol-4-yl)-2-oxopropyl phosphate + H2O (R03457, EC 4.2.1.19). Catalysed by imidazoleglycerol-phosphate dehydratase / histidinol-phosphatase: JT31_20555.
7. 3-(Imidazol-4-yl)-2-oxopropyl phosphate <=> L-Histidinol phosphate. L-Histidinol phosphate + 2-Oxoglutarate <=> 3-(Imidazol-4-yl)-2-oxopropyl phosphate + L-Glutamate (R03243, EC 2.6.1.9). Catalysed by histidinol-phosphate aminotransferase: JT31_20560.
8. L-Histidinol phosphate => L-Histidinol. L-Histidinol phosphate + H2O <=> L-Histidinol + Orthophosphate (R03013, EC 3.1.3.15). Catalysed by imidazoleglycerol-phosphate dehydratase / histidinol-phosphatase: JT31_20555.
9. L-Histidinol => L-Histidinal. L-Histidinol + NAD+ <=> L-Histidinal + NADH + H+ (R03012, EC 1.1.1.23). Catalysed by histidinol dehydrogenase: hisD (JT31_20565).
10. L-Histidinal => L-Histidine. L-Histidinal + H2O + NAD+ <=> L-Histidine + NADH + H+ (R01163, EC 1.1.1.23). Catalysed by histidinol dehydrogenase: hisD.

Histidine degradation, histidine => N-formiminoglutamate => glutamate (module M00045, complete in this genome)
1. L-Histidine => Urocanate. L-Histidine <=> Urocanate + Ammonia (R01168, EC 4.3.1.3). Catalysed by histidine ammonia-lyase: JT31_03690, JT31_22400.
2. Urocanate => 4-Imidazolone-5-propanoate. 4-Imidazolone-5-propanoate <=> Urocanate + H2O (R02914, EC 4.2.1.49). Catalysed by urocanate hydratase: JT31_22375.
3. 4-Imidazolone-5-propanoate => N-Formimino-L-glutamate. 4-Imidazolone-5-propanoate + H2O <=> N-Formimino-L-glutamate (R02288, EC 3.5.2.7). Catalysed by imidazolonepropionase: JT31_22370.
4. N-Formimino-L-glutamate => N-Formyl-L-glutamate. N-Formimino-L-glutamate + H2O <=> N-Formyl-L-glutamate + Ammonia (R02286, EC 3.5.3.13). Catalysed by formimidoylglutamate deiminase: JT31_22430.
5. N-Formyl-L-glutamate => L-Glutamate. N-Formyl-L-glutamate + H2O <=> Formate + L-Glutamate (R00525, EC 3.5.1.68). Catalysed by N-formylglutamate deformylase: JT31_22365.

Further reactions
- L-Glutamate + L-Cysteine => gamma-L-Glutamyl-L-cysteine. ATP + L-Glutamate + L-Cysteine <=> ADP + Orthophosphate + gamma-L-Glutamyl-L-cysteine (R00894, EC 6.3.2.2). Catalysed by glutamate---cysteine ligase: JT31_16895.
- Imidazole-4-acetaldehyde => Imidazole-4-acetate. Imidazole-4-acetaldehyde + NAD+ + H2O <=> Imidazole-4-acetate + NADH + H+ (R04065, EC 1.2.1.3). Catalysed by aldehyde dehydrogenase (NAD+): JT31_01655.

Compounds on the reference map, across all species
L-Glutamate; 2-Oxoglutarate; L-Aspartate; 5-Phospho-alpha-D-ribose 1-diphosphate; L-Histidine; Carnosine; Histamine; N-Formimino-L-glutamate; Urocanate; L-Histidinol; N-Formyl-L-aspartate; N-Formyl-L-glutamate; L-Histidinol phosphate; N(pi)-Methyl-L-histidine; beta-Alanyl-N(pi)-methyl-L-histidine; 3-(Imidazol-4-yl)-2-oxopropyl phosphate; L-Histidinal; 1-(5-Phospho-D-ribosyl)-ATP; Phosphoribosyl-AMP; Imidazole-4-acetate; Imidazol-5-yl-pyruvate; N-Formimino-L-aspartate; 4-Imidazolone-5-propanoate; 1-(5-Phosphoribosyl)imidazole-4-acetate; D-erythro-1-(Imidazol-4-yl)glycerol 3-phosphate; 1-(5'-Phosphoribosyl)-5-amino-4-imidazolecarboxamide; 5-(5-Phospho-D-ribosylaminoformimino)-1-(5-phosphoribosyl)-imidazole-4-carboxamide; N-(5'-Phospho-D-1'-ribulosylformimino)-5-amino-1-(5''-phospho-D-ribosyl)-4-imidazolecarboxamide; N-Methylhistamine; Imidazole-4-acetaldehyde; (1-Ribosylimidazole)-4-acetate; 4-Imidazolone-5-acetate; 4-(beta-Acetylaminoethyl)imidazole; Hydantoin-5-propionate; Imidazole lactate; Ergothioneine; Thiourocanic acid; 4-Oxoglutaramate; Hercynine; Methylimidazole acetaldehyde; Methylimidazoleacetic acid; N-Carbamyl-L-glutamate; Isoglutamine; Formylisoglutamine; Dihydrourocanate; S-(Hercyn-2-yl)-L-cysteine S-oxide; gamma-L-Glutamyl-S-(hercyn-2-yl)-L-cysteine S-oxide

Modules complete in this genome
- Histidine biosynthesis, PRPP => histidine (M00026)
- Histidine degradation, histidine => N-formiminoglutamate => glutamate (M00045)

Related pathways
- Pentose phosphate pathway; Purine metabolism; Alanine, aspartate and glutamate metabolism
